Pathway: Lysine biosynthesis - Henningerozyma blattae
KEGG pathway tbl00300
Organism: Henningerozyma blattae (Eukaryotes > Fungi > Ascomycetes > Saccharomycetes)
Projected from a reference pathway through KEGG orthologs, so not all of it need apply to this organism.
Class: Metabolism > Amino acid metabolism

[Lysine biosynthesis, 2-oxoglutarate => 2-oxoadipate (module M00433, complete in this genome)]
1. 2-Oxoglutarate + Acetyl-CoA => (R)-2-Hydroxybutane-1,2,4-tricarboxylate. Acetyl-CoA + H2O + 2-Oxoglutarate <=> (R)-2-Hydroxybutane-1,2,4-tricarboxylate + CoA (R00271, EC 2.3.3.14). Catalysed by homocitrate synthase: TBLA0A05940 (TBLA_0A05940).
2. (R)-2-Hydroxybutane-1,2,4-tricarboxylate <=> (Z)-But-1-ene-1,2,4-tricarboxylate. (R)-2-Hydroxybutane-1,2,4-tricarboxylate <=> (Z)-But-1-ene-1,2,4-tricarboxylate + H2O (R03444, EC 4.2.1.-). Catalysed by homoaconitase: TBLA0J00580 (TBLA_0J00580).
3. (Z)-But-1-ene-1,2,4-tricarboxylate <=> Homoisocitrate. Homoisocitrate <=> (Z)-But-1-ene-1,2,4-tricarboxylate + H2O (R04371, EC 4.2.1.36). Catalysed by homoaconitate hydratase: TBLA0A01460 (TBLA_0A01460).
4. Homoisocitrate <=> 2-Oxoadipate. Homoisocitrate + NAD+ <=> 2-Oxoadipate + CO2 + NADH + H+ (R01934, EC 1.1.1.87). Catalysed by homoisocitrate dehydrogenase: TBLA0B05940 (TBLA_0B05940).

[Lysine biosynthesis, AAA pathway, 2-oxoglutarate => 2-aminoadipate => lysine (module M00030, partly present)]
1. 2-Oxoglutarate + Acetyl-CoA => (R)-2-Hydroxybutane-1,2,4-tricarboxylate. Reaction R00271 (TBLA0A05940), as in step 1 of module M00433.
2. (R)-2-Hydroxybutane-1,2,4-tricarboxylate <=> (Z)-But-1-ene-1,2,4-tricarboxylate. Reaction R03444 (TBLA0J00580), as in step 2 of module M00433.
3. (Z)-But-1-ene-1,2,4-tricarboxylate <=> Homoisocitrate. Reaction R04371 (TBLA0A01460), as in step 3 of module M00433.
4. Homoisocitrate <=> 2-Oxoadipate. Reaction R01934 (TBLA0B05940), as in step 4 of module M00433.
5. 2-Oxoadipate <=> L-2-Aminoadipate. Reaction R01939. No gene is listed for this step.
6. L-2-Aminoadipate => L-2-Aminoadipate adenylate. L-2-Aminoadipate + ATP <=> L-2-Aminoadipate adenylate + Diphosphate (R03098, EC 1.2.1.95). Catalysed by L-2-aminoadipate reductase: TBLA0H01500 (TBLA_0H01500).
7. L-2-Aminoadipate adenylate => alpha-Aminoadipoyl-S-acyl enzyme. L-2-Aminoadipate adenylate + Holo-Lys2 <=> alpha-Aminoadipoyl-S-acyl enzyme + AMP (R04863, EC 1.2.1.95). Catalysed by L-2-aminoadipate reductase: TBLA0H01500.
8. alpha-Aminoadipoyl-S-acyl enzyme => L-2-Aminoadipate 6-semialdehyde. alpha-Aminoadipoyl-S-acyl enzyme + NADPH + H+ <=> L-2-Aminoadipate 6-semialdehyde + Holo-Lys2 + NADP+ (R04390, EC 1.2.1.95). Catalysed by L-2-aminoadipate reductase: TBLA0H01500.
9. L-2-Aminoadipate 6-semialdehyde <=> N6-(L-1,3-Dicarboxypropyl)-L-lysine. N6-(L-1,3-Dicarboxypropyl)-L-lysine + NADP+ + H2O <=> L-Glutamate + L-2-Aminoadipate 6-semialdehyde + NADPH + H+ (R02315, EC 1.5.1.10). Catalysed by saccharopine dehydrogenase (NADP+, L-glutamate forming): TBLA0F00190 (TBLA_0F00190).
10. N6-(L-1,3-Dicarboxypropyl)-L-lysine <=> L-Lysine. N6-(L-1,3-Dicarboxypropyl)-L-lysine + NAD+ + H2O <=> L-Lysine + 2-Oxoglutarate + NADH + H+ (R00715, EC 1.5.1.7). Catalysed by saccharopine dehydrogenase (NAD+, L-lysine forming): TBLA0C01000 (TBLA_0C01000).

[Further reactions]
- L-Aspartate => 4-Phospho-L-aspartate. ATP + L-Aspartate <=> ADP + 4-Phospho-L-aspartate (R00480, EC 2.7.2.4). Catalysed by aspartate kinase: TBLA0D04180 (TBLA_0D04180).
- 4-Phospho-L-aspartate => L-Aspartate 4-semialdehyde. L-Aspartate 4-semialdehyde + Orthophosphate + NADP+ <=> 4-Phospho-L-aspartate + NADPH + H+ (R02291, EC 1.2.1.11). Catalysed by aspartate-semialdehyde dehydrogenase: TBLA0H01200 (TBLA_0H01200).
- L-Homoserine <=> L-Aspartate 4-semialdehyde. L-Homoserine + NAD+ <=> L-Aspartate 4-semialdehyde + NADH + H+ (R01773, EC 1.1.1.3). Catalysed by homoserine dehydrogenase: TBLA0E04890 (TBLA_0E04890).
- L-Homoserine <=> L-Aspartate 4-semialdehyde. L-Homoserine + NADP+ <=> L-Aspartate 4-semialdehyde + NADPH + H+ (R01775, EC 1.1.1.3). Catalysed by homoserine dehydrogenase: TBLA0E04890.

[Modules complete in this genome]
- Lysine biosynthesis, 2-oxoglutarate => 2-oxoadipate (M00433)
